# Coenzyme metabolism > iron-sulfur cluster assembly machinery > plastidial SUF system > transfer phase > scaffold protein (HCF101)

Organism: Triticum aestivum
Source: MapMan bin assignment (PLAZA 5.0)

Genes assigned to this bin (2):
- LOC123079159 (fe-S cluster assembly factor HCF101, chloroplastic)
- LOC123062048 (fe-S cluster assembly factor HCF101, chloroplastic)

Identifier: 7.11.1.2.3
Parent bin: Coenzyme metabolism > iron-sulfur cluster assembly machinery > plastidial SUF system > transfer phase
